# Bacillus paralicheniformis 109-E11A

Carbohydrate-active enzymes of this genome, by CAZy family (locus or protein name [GenBank protein]).
Taxonomy ID: 1648923
Lineage: cellular organisms; Bacteria; Bacillati; Bacillota; Bacilli; Caryophanales; Bacillaceae; Bacillus; Bacillus subtilis group
Glycoside Hydrolases (GH) in 70 proteins; GlycosylTransferases (GT) in 49 proteins; Polysaccharide Lyases (PL) in 8 proteins; Carbohydrate Esterases (CE) in 14 proteins; Carbohydrate-Binding Modules (CBM) in 29 proteins

GH1
  ACTOTE_22805 [XZD06945.1]
  ACTOTE_23010 [XZD06985.1]
  ACTOTE_22930 [XZD06970.1]
  ACTOTE_02105 [XZD07474.1]
  ACTOTE_14695 [XZD05475.1]
  ACTOTE_04085 (fragment) [XZD09251.1]
GH3
  ACTOTE_01125 [XZD07299.1]
GH3+CBM92+CBM6
  ACTOTE_19955 [XZD06417.1]
GH4
  ACTOTE_06855 [XZD08318.1]
  ACTOTE_01845 [XZD07425.1]
  ACTOTE_22485 [XZD06884.1]
  ACTOTE_04695 (GlvA) [XZD07934.1]
GH5
  ACTOTE_10110 [XZD08914.1]
GH5+CBM3
  ACTOTE_11245 [XZD09341.1]
GH8
  ACTOTE_07390 [XZD08415.1]
GH9+CBM3
  ACTOTE_10100 [XZD08912.1]
GH11
  ACTOTE_03190 [XZD07661.1]
GH12
  ACTOTE_18530 [XZD06153.1]
GH13
  ACTOTE_03675 [XZD07745.1]
  ACTOTE_03630 (AmyS) [XZD07736.1]
  ACTOTE_18515 [XZD06150.1]
  ACTOTE_04405 (TreC) [XZD07878.1]
GH16
  ACTOTE_17320 (BglS) [XZD05952.1]
GH18
  ACTOTE_01865 [XZD07429.1]
  ACTOTE_04345 [XZD07866.1]
GH18+CBM5
  ACTOTE_01860 [XZD07428.1]
GH23
  ACTOTE_07445 [XZD08426.1]
  ACTOTE_11905 [XZD04972.1]
  ACTOTE_03130 [XZD09241.1]
GH25+CBM50+CBM50
  ACTOTE_05710 [XZD08107.1]
GH26
  ACTOTE_04020 [XZD07808.1]
GH28
  ACTOTE_19795 [XZD06388.1]
GH30
  ACTOTE_20150 [XZD09456.1]
GH31
  ACTOTE_19950 (YicI) [XZD06416.1]
  ACTOTE_11410 [XZD09133.1]
GH32
  ACTOTE_20535 [XZD06525.1]
  ACTOTE_22130 [XZD06820.1]
  ACTOTE_22835 [XZD06951.1]
GH32+CBM66
  ACTOTE_16175 [XZD05737.1]
GH33
  ACTOTE_19740 [XZD06377.1]
GH42
  ACTOTE_02385 [XZD07527.1]
  ACTOTE_08145 [XZD08551.1]
  ACTOTE_23305 [XZD07040.1]
GH43
  ACTOTE_17155 [XZD05922.1]
  ACTOTE_23030 [XZD06989.1]
  ACTOTE_07675 [XZD08468.1]
GH43+CBM6
  ACTOTE_20155 [XZD06454.1]
GH43+CBM91
  ACTOTE_04740 [XZD07942.1]
  ACTOTE_04735 [XZD07941.1]
  ACTOTE_16155 (XynB) [XZD05734.1]
GH48
  ACTOTE_10105 [XZD08913.1]
GH51
  ACTOTE_17115 (ArfA) [XZD05916.1]
GH53
  ACTOTE_23300 [XZD07039.1]
GH65
  ACTOTE_03670 [XZD07744.1]
GH68
  ACTOTE_20530 [XZD06524.1]
GH73
  ACTOTE_18655 [XZD06174.1]
  ACTOTE_21130 [XZD06635.1]
  ACTOTE_05675 [XZD08100.1]
  ACTOTE_21090 [XZD06628.1]
GH105
  ACTOTE_17820 [XZD06041.1]
  ACTOTE_08095 [XZD08542.1]
GH126
  ACTOTE_23075 [XZD09489.1]
GH171
  ACTOTE_01120 [XZD07298.1]
GHnc
  ACTOTE_07945 [XZD08515.1]
GHnc+GHnc
  ACTOTE_05665 [XZD08098.1]
GT1
  ACTOTE_04610 [XZD07917.1]
  ACTOTE_10445 (YjiC) [XZD08973.1]
  ACTOTE_02800 [XZD07600.1]
GT2
  ACTOTE_20430 [XZD06504.1]
  ACTOTE_20445 [XZD06507.1]
  ACTOTE_20420 [XZD06502.1]
  ACTOTE_22735 [XZD06931.1]
  ACTOTE_22115 [XZD06817.1]
  ACTOTE_23090 [XZD07000.1]
  ACTOTE_20985 (TuaG) [XZD06611.1]
  ACTOTE_04460 [XZD07889.1]
  ACTOTE_11670 [XZD09183.1]
  ACTOTE_21100 [XZD06630.1]
  ACTOTE_22885 [XZD06961.1]
  ACTOTE_04830 [XZD07958.1]
GT4
  ACTOTE_20450 [XZD06508.1]
  ACTOTE_17960 [XZD06068.1]
  ACTOTE_13800 (BshA) [XZD09376.1]
  ACTOTE_20440 [XZD06506.1]
  ACTOTE_20980 (TuaH) [XZD06610.1]
  ACTOTE_11925 [XZD04976.1]
  ACTOTE_21065 [XZD06624.1]
  ACTOTE_21120 [XZD06633.1]
  ACTOTE_15225 [XZD05571.1]
  ACTOTE_11485 [XZD09148.1]
  ACTOTE_21075 [XZD06626.1]
  ACTOTE_21010 (TuaC) [XZD06616.1]
  ACTOTE_21125 [XZD06634.1]
GT4+GT2
  ACTOTE_04455 [XZD07888.1]
GT5
  ACTOTE_18135 (GlgA) [XZD06101.1]
GT8
  ACTOTE_22360 [XZD06862.1]
GT26
  ACTOTE_21055 [XZD09463.1]
GT28
  ACTOTE_13530 [XZD05268.1]
  ACTOTE_18450 [XZD06137.1]
  ACTOTE_09405 (MurG) [XZD08786.1]
GT35
  ACTOTE_18130 [XZD06100.1]
GT51
  ACTOTE_21945 [XZD06785.1]
  ACTOTE_06585 [XZD08271.1]
  ACTOTE_13730 [XZD05302.1]
  ACTOTE_18910 [XZD06222.1]
GT119
  ACTOTE_22180 [XZD06830.1]
  ACTOTE_22185 [XZD06831.1]
  ACTOTE_09400 (SpovE) [XZD08785.1]
  ACTOTE_03595 (RodA) [XZD07730.1]
  ACTOTE_03600 (FtsW) [XZD07731.1]
  ACTOTE_09215 [XZD08749.1]
GT122
  ACTOTE_20435 [XZD06505.1]
GTnc
  ACTOTE_04450 [XZD07887.1]
PL1
  ACTOTE_22630 [XZD06912.1]
  ACTOTE_08260 [XZD08570.1]
  ACTOTE_17270 [XZD09428.1]
PL3
  ACTOTE_20700 [XZD06556.1]
PL9
  ACTOTE_11300 [XZD09120.1]
PL11
  ACTOTE_08130 [XZD08548.1]
  ACTOTE_08120 [XZD09295.1]
PL26
  ACTOTE_08150 [XZD08552.1]
CE4
  ACTOTE_10175 [XZD08926.1]
  ACTOTE_06310 [XZD08219.1]
  ACTOTE_14140 [XZD05374.1]
  ACTOTE_04560 (PdaA) [XZD09258.1]
  ACTOTE_01065 (PdaB) [XZD07293.1]
  ACTOTE_03625 [XZD07735.1]
CE7
  ACTOTE_02060 [XZD07465.1]
CE8
  ACTOTE_19720 [XZD06374.1]
CE9
  ACTOTE_23615 (NagA) [XZD07095.1]
CE12
  ACTOTE_22550 [XZD09486.1]
  ACTOTE_08105 [XZD08544.1]
  ACTOTE_08125 [XZD08547.1]
  ACTOTE_08140 [XZD08550.1]
CE14
  ACTOTE_13805 (Bshb1) [XZD09377.1]
CBM34+GH13
  ACTOTE_03645 [XZD07739.1]
CBM48+GH13
  ACTOTE_18150 (GlgB) [XZD06104.1]
CBM50
  ACTOTE_16790 [XZD05853.1]
  ACTOTE_14085 [XZD09384.1]
  ACTOTE_05430 [XZD08052.1]
  ACTOTE_07950 [XZD08516.1]
  ACTOTE_16640 (SafA) [XZD05825.1]
  ACTOTE_08800 [XZD08668.1]
CBM50+CBM50
  ACTOTE_06150 [XZD08188.1]
  ACTOTE_14120 [XZD05370.1]
  ACTOTE_07795 [XZD08487.1]
  ACTOTE_11955 [XZD04982.1]
CBM50+CBM50+CBM50+CBM50
  ACTOTE_12250 [XZD05033.1]
CBM50+CBM50+GH18
  ACTOTE_00130 [XZD07142.1]
  ACTOTE_10465 [XZD08977.1]
CBM63
  ACTOTE_12285 [XZD05040.1]
CBM68+CBM48+GH13
  ACTOTE_17700 (PulA) [XZD06019.1]